MapMan bin: External stimuli response > pathogen > pattern-triggered immunity (PTI) network > bacterial elicitor response > FLS2-BAK1 flagellin receptor complex
Species: Beta vulgaris subsp. vulgaris
Database: MapMan bin assignment (MapMan store resource 534)
Identifier: 26.9.1.1.1
Parent bin: External stimuli response > pathogen > pattern-triggered immunity (PTI) network > bacterial elicitor response
Child terms with annotated genes: External stimuli response > pathogen > pattern-triggered immunity (PTI) network > bacterial elicitor response > FLS2-BAK1 flagellin receptor complex > flagellin receptor protein kinase component (FLS2) (1); External stimuli response > pathogen > pattern-triggered immunity (PTI) network > bacterial elicitor response > FLS2-BAK1 flagellin receptor complex > co-receptor kinase component (BAK1) (3); External stimuli response > pathogen > pattern-triggered immunity (PTI) network > bacterial elicitor response > FLS2-BAK1 flagellin receptor complex > dynamically associated protein kinase (BIK1) (2)

External stimuli response > pathogen > pattern-triggered immunity (PTI) network > bacterial elicitor response > FLS2-BAK1 flagellin receptor complex > flagellin receptor protein kinase component (FLS2) (1):
- bv_002600_mhch

External stimuli response > pathogen > pattern-triggered immunity (PTI) network > bacterial elicitor response > FLS2-BAK1 flagellin receptor complex > co-receptor kinase component (BAK1) (3):
- bv1_021420_nhrm
- bv1_021950_mggg
- bv1_021970_yuak

External stimuli response > pathogen > pattern-triggered immunity (PTI) network > bacterial elicitor response > FLS2-BAK1 flagellin receptor complex > dynamically associated protein kinase (BIK1) (2):
bv5_111200_catn, bv7_173800_yxri
